A KEGG organism pathway
Organism: Astur gentilis (Northern goshawk) (Eukaryotes > Animals > Birds > Accipitriformes)
The steps and any description are KEGG's general ones. This genome's genes are matched to them by orthology.
Only part of this genome's gene assignments is listed here.

Reaction sequence 1
Step 1: [Protein]-L-serine => (Xyl)1 (Ser)1. UDP-D-xylose + [Protein]-L-serine <=> UDP + G00154 (R05925, EC 2.4.2.26). Catalysed by protein xylosyltransferase: XYLT1 (126034245), XYLT2 (126043526).
Step 2: (Xyl)1 (Ser)1 => (Gal)1 (Xyl)1 (Ser)1. UDP-D-galactose + G00154 <=> UDP + G00155 (R05926, EC 2.4.1.133). Catalysed by xylosylprotein 4-beta-galactosyltransferase: B4GALT7 (126051081).
Step 3: (Gal)1 (Xyl)1 (Ser)1 => (Gal)2 (Xyl)1 (Ser)1. UDP-D-galactose + G00155 <=> UDP + G00156 (R05927, EC 2.4.1.134). Catalysed by galactosylxylosylprotein 3-beta-galactosyltransferase: B3GALT6 (126041894).
Step 4: (Gal)2 (Xyl)1 (Ser)1 => (Gal)2 (GlcA)1 (Xyl)1 (Ser)1. UDP-D-glucuronate + G00156 <=> UDP + G00157 (R05928, EC 2.4.1.135). Catalysed by galactosylgalactosylxylosylprotein 3-beta-glucuronosyltransferase 3: B3GAT3 (126033863).

Reaction sequence 2
Step 1: (Gal)2 (GlcA)1 (Xyl)1 (Ser)1 => (Gal)2 (GalNAc)1 (GlcA)1 (Xyl)1 (Ser)1. UDP-N-acetyl-D-galactosamine + G00157 <=> UDP + G00158 (R05929, EC 2.4.1.174). Catalysed by chondroitin sulfate N-acetylgalactosaminyltransferase 1/2: CSGALNACT2 (126042567), CSGALNACT1 (126044867).
Step 2: (Gal)2 (GalNAc)1 (GlcA)1 (Xyl)1 (Ser)1 => (Gal)2 (GalNAc)1 (GlcA)2 (Xyl)1 (Ser)1. UDP-D-glucuronate + G00158 <=> UDP + G00159 (R05931, EC 2.4.1.226). Catalysed by chondroitin polymerizing factor: CHPF (126042650); chondroitin polymerizing factor 2: CHPF2 (126037692); chondroitin sulfate synthase: CHSY3 (126036538), CHSY1 (126043283).
Step 3: (Gal)2 (GalNAc)1 (GlcA)2 (Xyl)1 (Ser)1 => (Gal)2 (GalNAc)2 (GlcA)2 (Xyl)1 (Ser)1. UDP-N-acetyl-D-galactosamine + G00159 <=> UDP + G00160 (R05932, EC 2.4.1.175). Catalysed by chondroitin polymerizing factor: CHPF; chondroitin sulfate synthase: CHSY3, CHSY1.

Further reactions
* Chondroitin <=> Dermatan (R04104, EC 5.1.3.19). Catalysed by chondroitin-glucuronate 5-epimerase: DSE (126045988), DSEL (126051328).

Other genes on the map
* CHST11 (126047655): carbohydrate sulfotransferase 11 isoform X1 [K01017; EC 2.8.2.5]
* CHST3 (126043067): carbohydrate sulfotransferase 3 [K01020; EC 2.8.2.17]
* UST (126038504): dermatan/chondrotin sulfate uronyl 2-O-sulfotransferase UST [K03193; EC 2.8.2.-]
* CHST12 (126034177): carbohydrate sulfotransferase 12 [K04742; EC 2.8.2.5]
* CHST7 (126052927): carbohydrate sulfotransferase 7 [K04743; EC 2.8.2.17]
* CHST13 (126049682): carbohydrate sulfotransferase 13 isoform X1 [K07779; EC 2.8.2.5]
* 126047428: carbohydrate sulfotransferase 14-like [K08105; EC 2.8.2.35]
* CHST14 (126047565): carbohydrate sulfotransferase 14 [K08105; EC 2.8.2.35]
* CHST15 (126043191): carbohydrate sulfotransferase 15 [K08106; EC 2.8.2.33]

The pathway described above: Glycosaminoglycan biosynthesis - chondroitin sulfate / dermatan sulfate - Astur gentilis (Northern goshawk)
KEGG pathway agen00532
Class: Metabolism > Glycan biosynthesis and metabolism

Glycosaminoglycans (GAGs) are linear polysaccharide chains consisting of repeating disaccharide units and form proteglycans by covalently attaching to their core proteins. Chondroitin sulfate (CS) is a glycosaminoglycan with the disaccharide unit of beta-D-galactosamine (GalNAc) and beta-D-glucuronic acid (GlcA), and often modified with ester-linked sulfate at certain positions. Dermatan sulfate (DS) is a modified form of CS, in which a portion of D-glucuronate residues is epimerized to L-iduronates (IdoA). CS and DS are linked to serine residues in core proteins via a linkage tetrasaccharide formed by the transfer of xylose and three more residues. The assembly process of CS is initiated by transferring GalNAc residue to the linkage tetrasaccharide. The polymerization is catalyzed by bifunctional enzymes (chondroitin synthases) possessing both beta 1,3 glucuronosyltransferase and beta 1,4 N-acetylgalactosaminyltransferase activities. Chondroitin polymerization also requires the action of the chondroitin polymerizing factor. There are various O-sulfation patterns in CS and DS, where 4-O sulfation and 6-O sulfation of GalNAc and 2-O-sulfation of the uronic acids (GlcA / IdoA) are mainly found.

Modules complete in this genome
* Glycosaminoglycan biosynthesis, linkage tetrasaccharide (M00057)
* Glycosaminoglycan biosynthesis, chondroitin sulfate backbone (M00058)
